5-methoxycarbonylmethyl-2-thiouridine-tRNA biosynthesis in Mesocestoides corti

Class: tRNA modification. Proteins placed by automatic annotation (unreviewed entries).

Member: tRNA carboxymethyluridine synthase (EC 2.3.1.311). Genes: MCOS_LOCUS8202 (A0A0R3UKQ6)
  uridine(34) in tRNA + acetyl-CoA + S-adenosyl-L-methionine + H2O = 5-(carboxymethyl)uridine(34) in tRNA + 5'-deoxyadenosine + L-methionine + CoA + 2 H(+) [RHEA:61020]
Other members. Genes: MCOS_LOCUS80 (A0A0R3U164), MCOS_LOCUS2755 (A0A0R3U7F4), MCOS_LOCUS3189 (A0A0R3U8I2), MCOS_LOCUS4235 (A0A0R3UBD6), MCOS_LOCUS5162 (A0A0R3UDZ3), MCOS_LOCUS8060 (A0A0R3UKE7), MCOS_LOCUS2042 (A0A158QT46)
